DUMP biosynthesis in Zoogloea dura

Class: Pyrimidine metabolism. Proteins placed by automatic annotation (unreviewed entries).

Sub-pathway: dUMP from dCTP (dUTP route)
Step 1 of 2: dCTP deaminase (EC 3.5.4.13). Genes: dcd (HHL15_03735, A0A848G1A9)
  dCTP + H2O + H(+) = dUTP + NH4(+) [RHEA:22680]
Step 2 of 2: dUTP diphosphatase (EC 3.6.1.23). Genes: dut (HHL15_03870, A0A848G0U3)
  dUTP + H2O = dUMP + diphosphate + H(+) [RHEA:10248]
